Propanoate degradation in Bradyrhizobium canariense

Class: Organic acid metabolism. Proteins placed by automatic annotation (unreviewed entries).

Member: methylisocitrate lyase (EC 4.1.3.30). Genes: SAMN05444158_1996 (A0A1H1S0X5)
  (2S,3R)-3-hydroxybutane-1,2,3-tricarboxylate = pyruvate + succinate [RHEA:16809]
